Organism: Aquilegia coerulea
Source: PlantRegMap
Method: promoter scan with the factor's binding motif, no further support

Genes with the motif in their promoter (1529):
Aqcoe7G036200, Aqcoe1G367500, Aqcoe2G055600, Aqcoe4G139300, Aqcoe3G206300, Aqcoe5G336300, Aqcoe4G270900, Aqcoe3G258700, Aqcoe5G161000, Aqcoe5G163500, Aqcoe1G257400, Aqcoe5G408900, Aqcoe6G040300, Aqcoe7G332100, Aqcoe2G231700, Aqcoe7G021800, Aqcoe0908s0001, Aqcoe6G011500, Aqcoe2G173600, Aqcoe5G407200, Aqcoe7G224100, Aqcoe4G040400, Aqcoe6G044300, Aqcoe5G358700, Aqcoe7G176600,
Aqcoe1G049300, Aqcoe2G207000, Aqcoe5G408100, Aqcoe7G102600, Aqcoe1G194800, Aqcoe6G297400, Aqcoe5G113500, Aqcoe3G210000, Aqcoe2G159500, Aqcoe3G314900, Aqcoe4G284500, Aqcoe0370s0001, Aqcoe3G411300, Aqcoe4G243200, Aqcoe0077s0001, Aqcoe6G150900, Aqcoe5G316400, Aqcoe7G027300, Aqcoe5G389500, Aqcoe1G154900, Aqcoe3G106700, Aqcoe5G087900, Aqcoe7G390900, Aqcoe7G047200, Aqcoe5G036800,
Aqcoe4G306000, Aqcoe4G310800, Aqcoe3G156100, Aqcoe7G043700, Aqcoe3G095000, Aqcoe7G039600, Aqcoe3G438400, Aqcoe5G253000, Aqcoe7G069700, Aqcoe3G352900, Aqcoe2G226200, Aqcoe5G074000, Aqcoe3G375500, Aqcoe5G250200, Aqcoe5G231300, Aqcoe7G344100, Aqcoe4G127200, Aqcoe2G397400, Aqcoe3G290000, Aqcoe1G121200, Aqcoe3G314600, Aqcoe3G423500, Aqcoe2G004000, Aqcoe1G269800, Aqcoe2G047600,
Aqcoe2G039500, Aqcoe5G366600, Aqcoe2G099500, Aqcoe4G035800, Aqcoe3G175100, Aqcoe7G094200, Aqcoe3G182500, Aqcoe2G153600, Aqcoe6G125500, Aqcoe1205s0001, Aqcoe7G348600, Aqcoe1G188900, Aqcoe7G159700, Aqcoe5G368700, Aqcoe5G009600, Aqcoe7G266300, Aqcoe5G015800, Aqcoe3G101500, Aqcoe5G076700, Aqcoe2G329300, Aqcoe5G336500, Aqcoe1G184100, Aqcoe4G218100, Aqcoe2G036200, Aqcoe3G118100,
Aqcoe3G336100, Aqcoe1G396100, Aqcoe2G219300, Aqcoe5G311500, Aqcoe1G225200, Aqcoe5G109600, Aqcoe3G116600, Aqcoe2G012000, Aqcoe6G118100, Aqcoe7G019900, Aqcoe3G262200, Aqcoe1G348600, Aqcoe1G432500, Aqcoe1G141400, Aqcoe7G356300, Aqcoe5G099500, Aqcoe5G199400, Aqcoe4G031900, Aqcoe7G295700, Aqcoe2G403000, Aqcoe6G258300, Aqcoe6G067800, Aqcoe1G089600, Aqcoe2G019500, Aqcoe2G095400,
Aqcoe5G406600, Aqcoe1G079700, Aqcoe5G288600, Aqcoe2G135600, Aqcoe2G174600, Aqcoe1G390900, Aqcoe5G087000, Aqcoe7G080800, Aqcoe4G268700, Aqcoe1G204700, Aqcoe3G205300, Aqcoe2G381200, Aqcoe6G209700, Aqcoe7G348300, Aqcoe7G406600, Aqcoe3G089700, Aqcoe7G393200, Aqcoe6G155400, Aqcoe2G043800, Aqcoe1G104600, Aqcoe5G450600, Aqcoe1G470400, Aqcoe5G281500, Aqcoe5G219900, Aqcoe5G344200,
Aqcoe6G294100, Aqcoe5G046500, Aqcoe1G047800, Aqcoe3G220600, Aqcoe2G253400, Aqcoe3G416800, Aqcoe3G066900, Aqcoe3G017900, Aqcoe2G256400, Aqcoe1G331000, Aqcoe3G294000, Aqcoe5G148500, Aqcoe3G001800, Aqcoe7G009000, Aqcoe4G089000, Aqcoe7G006000, Aqcoe2G390800, Aqcoe2G241100, Aqcoe5G109400, Aqcoe5G276400, Aqcoe1G040900, Aqcoe5G309300, Aqcoe4G008200, Aqcoe3G378800, Aqcoe4G108600,
Aqcoe5G219300, Aqcoe1G022200, Aqcoe7G022300, Aqcoe6G302000, Aqcoe7G171100, Aqcoe1G431700, Aqcoe7G354200, Aqcoe1G373500, Aqcoe5G142700, Aqcoe1G127200, Aqcoe7G170700, Aqcoe3G431200, Aqcoe1G251200, Aqcoe1G351700, Aqcoe6G270200, Aqcoe1G104000, Aqcoe1G047500, Aqcoe6G277100, Aqcoe4G282900, Aqcoe5G258800, Aqcoe7G245100, Aqcoe4G078300, Aqcoe4G031700, Aqcoe2G323900, Aqcoe4G048500,
Aqcoe7G108100, Aqcoe1G306400, Aqcoe1G408700, Aqcoe5G133600, Aqcoe1G091900, Aqcoe5G392700, Aqcoe7G328300, Aqcoe6G326200, Aqcoe3G098700, Aqcoe7G171300, Aqcoe3G347600, Aqcoe4G253800, Aqcoe3G034900, Aqcoe1G181000, Aqcoe1G262400, Aqcoe1G380200, Aqcoe1G397500, Aqcoe2G119200, Aqcoe2G062200, Aqcoe4G178000, Aqcoe4G047800, Aqcoe5G050200, Aqcoe5G143400, Aqcoe5G242700, Aqcoe1G392800,
Aqcoe3G392200, Aqcoe2G351000, Aqcoe6G012800, Aqcoe2G393500, Aqcoe7G130300, Aqcoe5G090200, Aqcoe2G341500, Aqcoe5G152200, Aqcoe1G004000, Aqcoe7G293100, Aqcoe1G390800, Aqcoe7G210900, Aqcoe7G042500, Aqcoe5G098500, Aqcoe3G247600, Aqcoe7G127900, Aqcoe5G367400, Aqcoe1G056700, Aqcoe1G298800, Aqcoe1G177800, Aqcoe3G397300, Aqcoe3G278500, Aqcoe7G318400, Aqcoe1G173200, Aqcoe2G180500,
Aqcoe2G219400, Aqcoe1G494500, Aqcoe3G346900, Aqcoe1G198100, Aqcoe5G464900, Aqcoe7G042300, Aqcoe7G143800, Aqcoe3G018100, Aqcoe3G400800, Aqcoe6G316800, Aqcoe1G503200, Aqcoe5G165600, Aqcoe7G075600, Aqcoe6G018600, Aqcoe7G414200, Aqcoe2G148800, Aqcoe2G367200, Aqcoe7G239000, Aqcoe1G099100, Aqcoe2G389800, Aqcoe2G277200, Aqcoe4G055700, Aqcoe1G089500, Aqcoe3G301400, Aqcoe1G444600,
Aqcoe6G063400, Aqcoe6G214000, Aqcoe2G230200, Aqcoe4G311600, Aqcoe6G291800, Aqcoe3G309700, Aqcoe5G015100, Aqcoe6G025100, Aqcoe2G106500, Aqcoe1G040700, Aqcoe3G373000, Aqcoe1G081200, Aqcoe2G247500, Aqcoe5G429800, Aqcoe5G139700, Aqcoe3G105300, Aqcoe1G032000, Aqcoe2G361900, Aqcoe7G333400, Aqcoe2G346800, Aqcoe4G188600, Aqcoe2G305500, Aqcoe3G134100, Aqcoe7G415500, Aqcoe5G081600,
Aqcoe3G378100, Aqcoe1G069700, Aqcoe2G222900, Aqcoe1G447300, Aqcoe6G168700, Aqcoe7G295600, Aqcoe3G400700, Aqcoe7G149300, Aqcoe6G290400, Aqcoe7G411900, Aqcoe2G165600, Aqcoe2G295900, Aqcoe4G184100, Aqcoe5G475400, Aqcoe4G211800, Aqcoe5G181500, Aqcoe7G183700, Aqcoe6G224700, Aqcoe5G462900, Aqcoe3G430300, Aqcoe7G190500, Aqcoe1G120700, Aqcoe5G122900, Aqcoe7G006300, Aqcoe7G432200,
Aqcoe5G308000, Aqcoe1G228600, Aqcoe3G282600, Aqcoe3G307000, Aqcoe6G299800, Aqcoe6G040500, Aqcoe4G051300, Aqcoe7G276600, Aqcoe4G167200, Aqcoe2G319900, Aqcoe3G103300, Aqcoe7G305500, Aqcoe5G088000, Aqcoe6G044400, Aqcoe7G366500, Aqcoe4G082700, Aqcoe5G126200, Aqcoe2G101300, Aqcoe1G009800, Aqcoe5G233600, Aqcoe1G380700, Aqcoe6G146500, Aqcoe7G424200, Aqcoe1G384600, Aqcoe1G061700,
Aqcoe7G306800, Aqcoe1G307300, Aqcoe1G004400, Aqcoe7G069100, Aqcoe6G298600, Aqcoe1G099500, Aqcoe3G093200, Aqcoe7G363000, Aqcoe3G017800, Aqcoe6G275900, Aqcoe3G358600, Aqcoe5G326100, Aqcoe7G279000, Aqcoe1G041600, Aqcoe5G238200, Aqcoe3G208400, Aqcoe3G145200, Aqcoe5G030900, Aqcoe4G307400, Aqcoe1G086800, Aqcoe7G371300, Aqcoe2G179800, Aqcoe6G181400, Aqcoe5G128600, Aqcoe5G055900,
Aqcoe2G101100, Aqcoe4G261900, Aqcoe6G182700, Aqcoe3G307400, Aqcoe6G184700, Aqcoe7G327000, Aqcoe1G467200, Aqcoe3G138200, Aqcoe1G310600, Aqcoe2G330000, Aqcoe5G451400, Aqcoe1G385900, Aqcoe7G244200, Aqcoe7G326500, Aqcoe1G217400, Aqcoe1G436000, Aqcoe7G303300, Aqcoe3G316400, Aqcoe1G029900, Aqcoe1G425800, Aqcoe2G209100, Aqcoe4G160300, Aqcoe1G452700, Aqcoe2G016300, Aqcoe4G177100,
Aqcoe2G167300, Aqcoe4G205800, Aqcoe4G067300, Aqcoe7G341500, Aqcoe5G355400, Aqcoe7G222200, Aqcoe1G024600, Aqcoe2G137200, Aqcoe3G382600, Aqcoe4G110300, Aqcoe1G303200, Aqcoe3G306900, Aqcoe7G098300, Aqcoe6G114500, Aqcoe3G246000, Aqcoe1G303300, Aqcoe6G156600, Aqcoe3G437800, Aqcoe7G348100, Aqcoe3G106400, Aqcoe6G200400, Aqcoe6G184800, Aqcoe2G362900, Aqcoe5G057900, Aqcoe1G365500,
Aqcoe2G203200, Aqcoe4G100700, Aqcoe5G169500, Aqcoe2G345700, Aqcoe1G417000, Aqcoe2G305600, Aqcoe2G116000, Aqcoe3G216800, Aqcoe2G163400, Aqcoe7G203200, Aqcoe3G123200, Aqcoe1G428100, Aqcoe3G064800, Aqcoe2G281700, Aqcoe4G025200, Aqcoe3G332400, Aqcoe6G056800, Aqcoe3G392600, Aqcoe6G040600, Aqcoe3G078200, Aqcoe1G409000, Aqcoe7G315300, Aqcoe5G060400, Aqcoe3G117300, Aqcoe5G097400,
Aqcoe3G005600, Aqcoe7G040200, Aqcoe1G303700, Aqcoe1G491400, Aqcoe4G290900, Aqcoe3G270300, Aqcoe2G097200, Aqcoe2G402600, Aqcoe1G095800, Aqcoe3G316100, Aqcoe1G481600, Aqcoe1G149300, Aqcoe2G436500, Aqcoe5G160400, Aqcoe3G079500, Aqcoe5G090300, Aqcoe6G103000, Aqcoe1G501400, Aqcoe5G462300, Aqcoe7G106400, Aqcoe6G109200, Aqcoe5G445600, Aqcoe2G393700, Aqcoe7G260200, Aqcoe5G042000,
Aqcoe7G156500, Aqcoe7G071500, Aqcoe5G176300, Aqcoe7G405800, Aqcoe1G107100, Aqcoe5G136500, Aqcoe7G218800, Aqcoe6G022300, Aqcoe5G050600, Aqcoe2G261800, Aqcoe6G036900, Aqcoe6G325100, Aqcoe2G207900, Aqcoe3G354800, Aqcoe5G077700, Aqcoe2G340200, Aqcoe7G009200, Aqcoe2G129600, Aqcoe4G297900, Aqcoe5G334800, Aqcoe1G313500, Aqcoe1G108500, Aqcoe7G432900, Aqcoe5G012300, Aqcoe5G207300,
Aqcoe4G065900, Aqcoe5G063100, Aqcoe4G282700, Aqcoe5G009700, Aqcoe4G185900, Aqcoe1G479900, Aqcoe4G121200, Aqcoe2G293300, Aqcoe4G192800, Aqcoe5G344800, Aqcoe7G432300, Aqcoe6G167800, Aqcoe2G065200, Aqcoe3G047700, Aqcoe5G361600, Aqcoe5G400000, Aqcoe1G409200, Aqcoe2G432800, Aqcoe2G398500, Aqcoe2G403700, Aqcoe1G312600, Aqcoe7G172300, Aqcoe7G126900, Aqcoe5G216800, Aqcoe2G253800,
Aqcoe6G121100, Aqcoe3G375200, Aqcoe3G178300, Aqcoe0079s0003, Aqcoe7G431800, Aqcoe0046s0002, Aqcoe5G381600, Aqcoe2G150200, Aqcoe2G081000, Aqcoe4G302600, Aqcoe3G089200, Aqcoe1G244400, Aqcoe6G256500, Aqcoe3G401500, Aqcoe3G023500, Aqcoe1G134100, Aqcoe2G202500, Aqcoe4G299900, Aqcoe5G375600, Aqcoe7G329000, Aqcoe2G101900, Aqcoe1G307400, Aqcoe1G481200, Aqcoe5G286900, Aqcoe2G292100,
Aqcoe7G394500, Aqcoe1G350600, Aqcoe2G314200, Aqcoe7G342600, Aqcoe1G033900, Aqcoe5G373800, Aqcoe6G023000, Aqcoe5G333500, Aqcoe3G071300, Aqcoe6G231500, Aqcoe5G390200, Aqcoe4G065800, Aqcoe2G001400, Aqcoe4G099800, Aqcoe1G277500, Aqcoe1G432400, Aqcoe2G231600, Aqcoe1G499900, Aqcoe7G103200, Aqcoe7G355300, Aqcoe4G282300, Aqcoe1G361900, Aqcoe6G192600, Aqcoe2G404900, Aqcoe4G175700,
Aqcoe4G239900, Aqcoe6G293800, Aqcoe1G168400, Aqcoe5G186500, Aqcoe4G076500, Aqcoe7G374500, Aqcoe1G027900, Aqcoe3G363900, Aqcoe2G270700, Aqcoe3G350000, Aqcoe6G128800, Aqcoe7G171500, Aqcoe6G283700, Aqcoe5G359100, Aqcoe7G081300, Aqcoe2G338800, Aqcoe3G124300, Aqcoe3G023400, Aqcoe1G313600, Aqcoe5G189300, Aqcoe2G061300, Aqcoe1G465100, Aqcoe4G238900, Aqcoe2G002300, Aqcoe3G394000,
Aqcoe6G128600, Aqcoe2G145300, Aqcoe2G047700, Aqcoe4G196000, Aqcoe2G230100, Aqcoe4G142500, Aqcoe7G377200, Aqcoe7G047500, Aqcoe1G467600, Aqcoe2G109200, Aqcoe3G088600, Aqcoe7G013500, Aqcoe2G367600, Aqcoe5G003700, Aqcoe2G077000, Aqcoe5G133500, Aqcoe2G318400, Aqcoe1G123100, Aqcoe3G156900, Aqcoe2G107600, Aqcoe6G304000, Aqcoe4G149400, Aqcoe7G137500, Aqcoe4G254100, Aqcoe5G308800,
Aqcoe5G268000, Aqcoe4G017500, Aqcoe7G410800, Aqcoe2G017500, Aqcoe6G109600, Aqcoe2G422800, Aqcoe7G257500, Aqcoe2G333500, Aqcoe1G280600, Aqcoe1G283500, Aqcoe3G317100, Aqcoe4G070300, Aqcoe2G042000, Aqcoe2G383700, Aqcoe5G083300, Aqcoe2G015700, Aqcoe5G099700, Aqcoe3G163900, Aqcoe5G277100, Aqcoe1G192200, Aqcoe2G356500, Aqcoe3G429400, Aqcoe3G377000, Aqcoe1G162100, Aqcoe3G217600,
Aqcoe5G274500, Aqcoe7G154000, Aqcoe6G096500, Aqcoe7G026600, Aqcoe7G172400, Aqcoe6G186000, Aqcoe5G456600, Aqcoe5G164100, Aqcoe7G210400, Aqcoe2G038100, Aqcoe6G069600, Aqcoe2G432500, Aqcoe3G314800, Aqcoe3G258800, Aqcoe0678s0001, Aqcoe1G407600, Aqcoe7G052500, Aqcoe1729s0002, Aqcoe1G454800, Aqcoe1G103900, Aqcoe7G378100, Aqcoe5G162200, Aqcoe6G128500, Aqcoe6G115700, Aqcoe2G290700,
Aqcoe6G255700, Aqcoe7G124200, Aqcoe6G287200, Aqcoe1G246100, Aqcoe6G140400, Aqcoe5G395500, Aqcoe1G231700, Aqcoe6G181500, Aqcoe0053s0002, Aqcoe3G356800, Aqcoe6G189600, Aqcoe4G219100, Aqcoe7G032100, Aqcoe5G227600, Aqcoe2G342900, Aqcoe1G398700, Aqcoe7G276000, Aqcoe5G176700, Aqcoe2G312600, Aqcoe7G140000, Aqcoe5G417900, Aqcoe2G116200, Aqcoe7G204600, Aqcoe2G020600, Aqcoe4G008400,
Aqcoe5G356100, Aqcoe7G056500, Aqcoe1G345900, Aqcoe3G171800, Aqcoe4G242100, Aqcoe3G189200, Aqcoe5G418400, Aqcoe5G204300, Aqcoe5G401800, Aqcoe1G396200, Aqcoe6G316500, Aqcoe1G383400, Aqcoe5G349600, Aqcoe5G332400, Aqcoe7G294200, Aqcoe7G030500, Aqcoe6G096600, Aqcoe5G115700, Aqcoe2G240700, Aqcoe3G219500, Aqcoe3G401300, Aqcoe5G274600, Aqcoe5G146700, Aqcoe7G222400, Aqcoe1G068700,
Aqcoe1G373700, Aqcoe1G346400, Aqcoe2G017600, Aqcoe4G028500, Aqcoe3G015100, Aqcoe2G248200, Aqcoe5G190100, Aqcoe7G334300, Aqcoe4G154200, Aqcoe2G393600, Aqcoe4G146200, Aqcoe3G245500, Aqcoe6G247300, Aqcoe5G440300, Aqcoe2G102700, Aqcoe2G365900, Aqcoe5G381200, Aqcoe1G026300, Aqcoe3G186100, Aqcoe6G112100, Aqcoe6G069500, Aqcoe3G378300, Aqcoe2G279500, Aqcoe1G211700, Aqcoe5G171600,
Aqcoe4G312400, Aqcoe4G252600, Aqcoe1G138800, Aqcoe2G438100, Aqcoe5G246900, Aqcoe6G273300, Aqcoe2G385100, Aqcoe7G025200, Aqcoe1G371600, Aqcoe7G106900, Aqcoe7G245200, Aqcoe7G346500, Aqcoe0018s0001, Aqcoe3G394100, Aqcoe2G362800, Aqcoe6G028100, Aqcoe7G432800, Aqcoe4G211100, Aqcoe7G422900, Aqcoe6G326100, Aqcoe2G149600, Aqcoe3G206200, Aqcoe3G390800, Aqcoe7G420900, Aqcoe6G287100,
Aqcoe6G001900, Aqcoe1G347300, Aqcoe2G292700, Aqcoe5G368800, Aqcoe6G041600, Aqcoe5G281300, Aqcoe5G127900, Aqcoe1G488100, Aqcoe2G081400, Aqcoe1G165200, Aqcoe5G403700, Aqcoe7G062900, Aqcoe7G031100, Aqcoe3G283400, Aqcoe6G030400, Aqcoe1G437100, Aqcoe4G224700, Aqcoe6G086800, Aqcoe1G503800, Aqcoe1G377200, Aqcoe1G177000, Aqcoe1G366700, Aqcoe6G275600, Aqcoe6G231800, Aqcoe5G341200,
Aqcoe2G005300, Aqcoe3G245800, Aqcoe7G115800, Aqcoe1G061400, Aqcoe7G397800, Aqcoe1G125900, Aqcoe2G403600, Aqcoe3G015500, Aqcoe5G475600, Aqcoe5G451700, Aqcoe4G014900, Aqcoe3G272400, Aqcoe2G046000, Aqcoe7G267400, Aqcoe7G349500, Aqcoe2G426200, Aqcoe2G281100, Aqcoe6G171500, Aqcoe7G050000, Aqcoe7G377900, Aqcoe1G219500, Aqcoe3G108300, Aqcoe1G201500, Aqcoe5G163300, Aqcoe5G409900,
Aqcoe2G144000, Aqcoe5G112600, Aqcoe5G196100, Aqcoe1G097100, Aqcoe3G006300, Aqcoe5G130700, Aqcoe3G109200, Aqcoe5G209100, Aqcoe2G345300, Aqcoe7G406500, Aqcoe3G123700, Aqcoe6G093200, Aqcoe5G314300, Aqcoe3G422700, Aqcoe1G460900, Aqcoe5G188900, Aqcoe1G326400, Aqcoe2G017000, Aqcoe1G050300, Aqcoe1G326500, Aqcoe3G263100, Aqcoe3G382900, Aqcoe4G214900, Aqcoe7G079100, Aqcoe6G052800,
Aqcoe4G281100, Aqcoe7G291000, Aqcoe1G439200, Aqcoe4G270800, Aqcoe3G017700, Aqcoe2G404200, Aqcoe1G253900, Aqcoe5G074600, Aqcoe1G489100, Aqcoe6G316200, Aqcoe1G083300, Aqcoe1G471100, Aqcoe6G054600, Aqcoe6G151200, Aqcoe4G204800, Aqcoe3G212600, Aqcoe6G222700, Aqcoe7G410700, Aqcoe5G091300, Aqcoe6G090900, Aqcoe6G192400, Aqcoe1G407100, Aqcoe3G444200, Aqcoe4G038500, Aqcoe3G414100,
Aqcoe3G275000, Aqcoe3G188300, Aqcoe5G153000, Aqcoe2G307100, Aqcoe5G307200, Aqcoe1G465900, Aqcoe5G450900, Aqcoe3G219400, Aqcoe3G248100, Aqcoe4G277700, Aqcoe3G356100, Aqcoe6G121400, Aqcoe4G175600, Aqcoe1G111100, Aqcoe3G141900, Aqcoe2G282900, Aqcoe3G214200, Aqcoe4G149100, Aqcoe4G093600, Aqcoe5G003800, Aqcoe5G456500, Aqcoe5G313500, Aqcoe6G128700, Aqcoe3G294700, Aqcoe1G103800,
Aqcoe2G334300, Aqcoe7G040500, Aqcoe4G045800, Aqcoe1G042200, Aqcoe2G126100, Aqcoe4G165400, Aqcoe7G441100, Aqcoe2G334900, Aqcoe7G002900, Aqcoe7G024400, Aqcoe6G026200, Aqcoe7G218500, Aqcoe4G000500, Aqcoe6G126300, Aqcoe1G178200, Aqcoe2G148900, Aqcoe3G274100, Aqcoe6G041700, Aqcoe2G330800, Aqcoe2G081300, Aqcoe1G356900, Aqcoe2G053700, Aqcoe5G414400, Aqcoe5G270300, Aqcoe2G290200,
Aqcoe7G324400, Aqcoe5G202200, Aqcoe3G143500, Aqcoe4G235900, Aqcoe6G189900, Aqcoe1G025000, Aqcoe7G350600, Aqcoe1G259400, Aqcoe7G327100, Aqcoe2G311000, Aqcoe4G193800, Aqcoe7G109500, Aqcoe6G042800, Aqcoe7G005600, Aqcoe7G143200, Aqcoe5G194200, Aqcoe6G047400, Aqcoe7G085500, Aqcoe6G045800, Aqcoe1G052000, Aqcoe4G048400, Aqcoe5G114300, Aqcoe6G105400, Aqcoe3G049600, Aqcoe1G351100,
Aqcoe5G169100, Aqcoe5G410300, Aqcoe2G359200, Aqcoe4G147600, Aqcoe1G355800, Aqcoe5G050700, Aqcoe1G475500, Aqcoe1G065800, Aqcoe7G103000, Aqcoe6G077500, Aqcoe3G322100, Aqcoe5G085300, Aqcoe3G413200, Aqcoe7G176800, Aqcoe2G114000, Aqcoe3G163200, Aqcoe6G041300, Aqcoe3G286900, Aqcoe2G365700, Aqcoe5G145900, Aqcoe6G048400, Aqcoe2G106200, Aqcoe3G292300, Aqcoe3G068600, Aqcoe6G148400,
Aqcoe5G203500, Aqcoe1G218300, Aqcoe5G256600, Aqcoe5G027400, Aqcoe2G359100, Aqcoe3G363800, Aqcoe2G287200, Aqcoe7G138100, Aqcoe1G023200, Aqcoe5G371400, Aqcoe7G128300, Aqcoe5G363200, Aqcoe2G292000, Aqcoe3G143400, Aqcoe7G102900, Aqcoe6G036800, Aqcoe5G194300, Aqcoe6G281400, Aqcoe1G079500, Aqcoe2G339100, Aqcoe7G084200, Aqcoe0038s0003, Aqcoe5G476600, Aqcoe5G155500, Aqcoe6G138300,
Aqcoe4G015100, Aqcoe3G356000, Aqcoe6G293300, Aqcoe7G096700, Aqcoe7G096600, Aqcoe2G074900, Aqcoe3G006200, Aqcoe5G367300, Aqcoe1G111000, Aqcoe2G310100, Aqcoe7G338500, Aqcoe0008s0005, Aqcoe1G499200, Aqcoe2G146300, Aqcoe7G200800, Aqcoe5G437200, Aqcoe6G269400, Aqcoe5G015700, Aqcoe2G026500, Aqcoe5G427400, Aqcoe5G303300, Aqcoe7G151200, Aqcoe3G018500, Aqcoe7G152500, Aqcoe1G396400,
Aqcoe7G294400, Aqcoe7G412000, Aqcoe3G057800, Aqcoe3G351400, Aqcoe2G260300, Aqcoe3G100300, Aqcoe6G177800, Aqcoe5G089700, Aqcoe7G274700, Aqcoe2G184700, Aqcoe6G247000, Aqcoe7G006100, Aqcoe1G042800, Aqcoe7G223100, Aqcoe1G228000, Aqcoe5G339300, Aqcoe7G111300, Aqcoe5G196900, Aqcoe1G030000, Aqcoe1G214300, Aqcoe2G127900, Aqcoe1G022700, Aqcoe2G068600, Aqcoe3G401600, Aqcoe1G167900,
Aqcoe6G246300, Aqcoe7G166700, Aqcoe3G324000, Aqcoe3G120800, Aqcoe1G226900, Aqcoe1G371900, Aqcoe4G217700, Aqcoe7G429200, Aqcoe7G131300, Aqcoe7G015100, Aqcoe3G392000, Aqcoe1G012600, Aqcoe1G330600, Aqcoe2G147100, Aqcoe7G392500, Aqcoe1G292600, Aqcoe2G408000, Aqcoe3G208800, Aqcoe7G295000, Aqcoe2G114200, Aqcoe3G265700, Aqcoe6G071000, Aqcoe1G336500, Aqcoe6G037600, Aqcoe5G057800,
Aqcoe5G066600, Aqcoe1G137900, Aqcoe7G346600, Aqcoe3G332600, Aqcoe2G209800, Aqcoe2G342700, Aqcoe1G465500, Aqcoe2G054100, Aqcoe7G171400, Aqcoe7G264300, Aqcoe3G223000, Aqcoe7G162600, Aqcoe3G236700, Aqcoe3G036800, Aqcoe2G293100, Aqcoe1G372900, Aqcoe1G041700, Aqcoe2G085600, Aqcoe1G072400, Aqcoe4G182600, Aqcoe5G212400, Aqcoe1G110200, Aqcoe4G208700, Aqcoe5G417400, Aqcoe7G176400,
Aqcoe6G027100, Aqcoe2G075400, Aqcoe5G368500, Aqcoe1G234600, Aqcoe4G187200, Aqcoe6G233500, Aqcoe7G288900, Aqcoe3G059400, Aqcoe5G005600, Aqcoe1G391200, Aqcoe2G342500, Aqcoe3G200600, Aqcoe6G055200, Aqcoe1G236000, Aqcoe6G090800, Aqcoe7G204800, Aqcoe1G488200, Aqcoe4G217200, Aqcoe7G287500, Aqcoe4G143700, Aqcoe5G150800, Aqcoe6G169700, Aqcoe7G090400, Aqcoe7G333800, Aqcoe3G030800,
Aqcoe2G405400, Aqcoe7G047300, Aqcoe6G054800, Aqcoe1G322700, Aqcoe1G351800, Aqcoe1G439700, Aqcoe2G090100, Aqcoe1G457000, Aqcoe5G127100, Aqcoe7G297500, Aqcoe1G023300, Aqcoe6G010000, Aqcoe6G089400, Aqcoe1G195400, Aqcoe1G453000, Aqcoe3G342600, Aqcoe7G029900, Aqcoe3G068000, Aqcoe5G418500, Aqcoe1G085800, Aqcoe6G103700, Aqcoe6G258100, Aqcoe2G257900, Aqcoe7G428400, Aqcoe7G083900,
Aqcoe6G319300, Aqcoe6G273100, Aqcoe5G393500, Aqcoe3G329900, Aqcoe3G118000, Aqcoe1G151300, Aqcoe1G049000, Aqcoe2G416700, Aqcoe1G147200, Aqcoe1G206300, Aqcoe5G147900, Aqcoe2G309400, Aqcoe1G452800, Aqcoe7G082600, Aqcoe2G430100, Aqcoe1G070600, Aqcoe3G294600, Aqcoe6G270400, Aqcoe6G111100, Aqcoe6G066500, Aqcoe7G338900, Aqcoe7G399200, Aqcoe6G257900, Aqcoe2G309900, Aqcoe7G006500,
Aqcoe1G287700, Aqcoe5G010000, Aqcoe7G040400, Aqcoe5G207800, Aqcoe3G370600, Aqcoe7G027200, Aqcoe1G047700, Aqcoe5G376200, Aqcoe3G015200, Aqcoe1G342200, Aqcoe5G206500, Aqcoe7G408300, Aqcoe7G018900, Aqcoe1G255200, Aqcoe2G112400, Aqcoe3G114000, Aqcoe2G026100, Aqcoe5G359200, Aqcoe1G423100, Aqcoe1G476200, Aqcoe2G054300, Aqcoe7G150700, Aqcoe5G155700, Aqcoe7G115700, Aqcoe5G035000,
Aqcoe1G381600, Aqcoe5G205400, Aqcoe1G322500, Aqcoe2G116400, Aqcoe5G132900, Aqcoe3G237700, Aqcoe2G317500, Aqcoe2G404500, Aqcoe0008s0004, Aqcoe7G432700, Aqcoe6G213600, Aqcoe6G123200, Aqcoe3G266600, Aqcoe2G372500, Aqcoe2G023300, Aqcoe1G221100, Aqcoe1G138000, Aqcoe6G296300, Aqcoe1G220700, Aqcoe1G357200, Aqcoe1G321300, Aqcoe7G352800, Aqcoe3G303700, Aqcoe3G220900, Aqcoe7G360400,
Aqcoe6G025400, Aqcoe3G300700, Aqcoe1G211000, Aqcoe3G038700, Aqcoe7G077700, Aqcoe6G096000, Aqcoe2G207800, Aqcoe5G470600, Aqcoe4G089500, Aqcoe3G298800, Aqcoe3G258100, Aqcoe4G237700, Aqcoe2G330100, Aqcoe2G250500, Aqcoe3G009300, Aqcoe2G430800, Aqcoe7G334900, Aqcoe1G389700, Aqcoe6G297300, Aqcoe1G064400, Aqcoe2G340500, Aqcoe6G105700, Aqcoe5G285400, Aqcoe7G139500, Aqcoe5G013300,
Aqcoe1G147100, Aqcoe2G055000, Aqcoe5G010700, Aqcoe4G001100, Aqcoe1G047600, Aqcoe6G123100, Aqcoe0041s0004, Aqcoe3G181000, Aqcoe6G064300, Aqcoe2G388400, Aqcoe7G193800, Aqcoe1G028100, Aqcoe2G247100, Aqcoe7G060400, Aqcoe3G123800, Aqcoe6G168400, Aqcoe7G265700, Aqcoe7G352200, Aqcoe5G171300, Aqcoe1G029400, Aqcoe1G295800, Aqcoe7G428700, Aqcoe1G432700, Aqcoe2G221200, Aqcoe5G301700,
Aqcoe5G254900, Aqcoe6G041400, Aqcoe3G318300, Aqcoe1G239800, Aqcoe5G261800, Aqcoe1G118000, Aqcoe5G406500, Aqcoe7G285000, Aqcoe1G269500, Aqcoe6G236200, Aqcoe5G398900, Aqcoe6G152400, Aqcoe2G127400, Aqcoe5G116200, Aqcoe2G391000, Aqcoe1G027800, Aqcoe7G019000, Aqcoe7G261400, Aqcoe2G064600, Aqcoe5G166400, Aqcoe4G097600, Aqcoe3G219600, Aqcoe1G002900, Aqcoe6G078800, Aqcoe6G044500,
Aqcoe1G059800, Aqcoe5G090700, Aqcoe7G344900, Aqcoe1G294300, Aqcoe7G390500, Aqcoe4G165600, Aqcoe2G280000, Aqcoe5G023500, Aqcoe2G290800, Aqcoe1G141300, Aqcoe6G001600, Aqcoe5G124700, Aqcoe6G012700, Aqcoe3G255300, Aqcoe5G134500, Aqcoe3G039700, Aqcoe6G170900, Aqcoe3G271200, Aqcoe2G067700, Aqcoe1G432300, Aqcoe7G131400, Aqcoe4G045900, Aqcoe5G191500, Aqcoe7G399100, Aqcoe1G012700,
Aqcoe2G388200, Aqcoe2G227300, Aqcoe3G361000, Aqcoe3G308300, Aqcoe2G157400, Aqcoe2G169100, Aqcoe6G136000, Aqcoe1G378900, Aqcoe1G279300, Aqcoe6G045600, Aqcoe5G453500, Aqcoe6G042700, Aqcoe7G068000, Aqcoe5G384700, Aqcoe1G006300, Aqcoe7G397000, Aqcoe7G311400, Aqcoe6G261600, Aqcoe1G061600, Aqcoe6G078400, Aqcoe3G157300, Aqcoe6G121200, Aqcoe1G148300, Aqcoe1G059700, Aqcoe3G053900,
Aqcoe3G416000, Aqcoe6G044900, Aqcoe4G286100, Aqcoe2G144900, Aqcoe3G377500, Aqcoe7G037900, Aqcoe1G181500, Aqcoe5G161200, Aqcoe4G034000, Aqcoe3G189800, Aqcoe6G220000, Aqcoe1G411300, Aqcoe2G342200, Aqcoe3G034800, Aqcoe1G178800, Aqcoe2G140700, Aqcoe2G028600, Aqcoe1G423200, Aqcoe5G147600, Aqcoe5G104500, Aqcoe1G427700, Aqcoe3G324100, Aqcoe5G301000, Aqcoe7G164600, Aqcoe4G071900,
Aqcoe3G390300, Aqcoe3G289100, Aqcoe7G303400, Aqcoe5G045900, Aqcoe6G293200, Aqcoe2G379100, Aqcoe3G127300, Aqcoe7G372800, Aqcoe2G014800, Aqcoe7G276800, Aqcoe4G100100, Aqcoe5G015300, Aqcoe1G467700, Aqcoe4G214800, Aqcoe2G218600, Aqcoe3G429000, Aqcoe3G393700, Aqcoe6G232500, Aqcoe2G132500, Aqcoe6G013000, Aqcoe1G325900, Aqcoe6G002200, Aqcoe6G122000, Aqcoe7G107700, Aqcoe0127s0003,
Aqcoe3G319200, Aqcoe7G139600, Aqcoe1G249500, Aqcoe6G201900, Aqcoe3G099900, Aqcoe2G371500, Aqcoe5G049900, Aqcoe5G195900, Aqcoe1G066400, Aqcoe6G008800, Aqcoe3G270000, Aqcoe3G163100, Aqcoe4G003400, Aqcoe5G278100, Aqcoe5G450800, Aqcoe7G333000, Aqcoe4G258300, Aqcoe3G270800, Aqcoe0041s0003, Aqcoe6G069200, Aqcoe3G158700, Aqcoe5G336600, Aqcoe3G015300, Aqcoe5G423900, Aqcoe6G148800,
Aqcoe1G322600, Aqcoe3G398100, Aqcoe2G048700, Aqcoe5G175000, Aqcoe7G410400, Aqcoe3G035700, Aqcoe7G279100, Aqcoe7G073300, Aqcoe4G051400, Aqcoe5G062500, Aqcoe6G009100, Aqcoe5G151600, Aqcoe2G132800, Aqcoe3G159500, Aqcoe1G066500, Aqcoe6G316100, Aqcoe3G304800, Aqcoe6G301100, Aqcoe6G097700, Aqcoe4G152500, Aqcoe7G179700, Aqcoe1G040400, Aqcoe1G188100, Aqcoe6G210400, Aqcoe6G142800,
Aqcoe6G268100, Aqcoe5G343800, Aqcoe3G236000, Aqcoe5G051100, Aqcoe5G387500, Aqcoe5G008400, Aqcoe3G383000, Aqcoe6G039000, Aqcoe7G333200, Aqcoe4G150700, Aqcoe0879s0001, Aqcoe1G113600, Aqcoe3G239200, Aqcoe3G386900, Aqcoe6G135200, Aqcoe4G276500, Aqcoe7G339700, Aqcoe7G265200, Aqcoe1G467500, Aqcoe5G336100, Aqcoe3G407400, Aqcoe3G410400, Aqcoe1G452200, Aqcoe2G114100, Aqcoe4G207200,
Aqcoe7G103900, Aqcoe2G102800, Aqcoe2G434000, Aqcoe2G224400, Aqcoe2G104100, Aqcoe3G150800, Aqcoe3G322000, Aqcoe5G252100, Aqcoe1G214200, Aqcoe1G496500, Aqcoe1G115800, Aqcoe6G174200, Aqcoe7G036700, Aqcoe3G191800, Aqcoe2G274900, Aqcoe3G097300, Aqcoe3G003000, Aqcoe2G290600, Aqcoe5G122600, Aqcoe3G398500, Aqcoe4G110900, Aqcoe7G393100, Aqcoe5G074300, Aqcoe6G180500, Aqcoe1G454500,
Aqcoe5G049400, Aqcoe2G238200, Aqcoe5G302500, Aqcoe1G201400, Aqcoe5G008900, Aqcoe2G046500, Aqcoe1G244000, Aqcoe3G395100, Aqcoe6G113700, Aqcoe3G387500, Aqcoe2G038700, Aqcoe1G116200, Aqcoe2G384800, Aqcoe1G174100, Aqcoe4G245900, Aqcoe5G443200, Aqcoe2G336900, Aqcoe3G201100, Aqcoe1G094300, Aqcoe7G377500, Aqcoe5G300800, Aqcoe2G026000, Aqcoe7G177400, Aqcoe1G111500, Aqcoe5G079100,
Aqcoe7G041500, Aqcoe6G200700, Aqcoe2G340600, Aqcoe1G113500

Regulon: Aqcoe5G443700 targets
